Organism: Punica granatum
Source: MapMan bin assignment (PLAZA 5.0)

Genes assigned to this bin (2):
- PGR004G0813
- PGR042G2512

MapMan bin: Cell wall organisation > pectin > modification and degradation > polygalacturonase activities > polygalacturonase (QRT3)
Identifier: 21.3.5.1.2
Parent bin: Cell wall organisation > pectin > modification and degradation > polygalacturonase activities
